# Wnt signaling pathway - Myotis myotis (greater mouse-eared bat)
KEGG pathway mmyo04310
Organism: Myotis myotis (greater mouse-eared bat) (Eukaryotes > Animals > Mammals > Chiroptera)
The steps and any description are KEGG's general ones. This genome's genes are matched to them by orthology.
Class: Environmental Information Processing > Signal transduction

[Interactions and regulation (reference wiring, genes placed by orthology)]
RSPO1 group (RSPO1, RSPO2, RSPO3, RSPO4) is linked to LGR4/LGR5/LGR6 (relation type not given).
RSPO1 group inhibits RNF43 and ZNRF3.
ZNRF3 inhibits FZD2 group (FZD2, FZD3, FZD4, FZD5, FZD8, FZD6, FZD7, FZD1, FZD10, FZD9).
FZD2 group acts indirectly on DVL1/DVL2/DVL3.
DVL1/DVL2/DVL3 inhibits GSK3B.
DVL1/DVL2/DVL3 binds CSNK2A1 group (CSNK2A1, CSNK2A2, CSNK2B, 118676987 [CSNK2A]).
GSK3B binds FRAT1/FRAT2.
GSK3B inhibits CTNNB1 by phosphorylation.
FRAT1/FRAT2 binds DVL1/DVL2/DVL3.
CTNNB1 activates TCF7 group (TCF7, TCF7L1, TCF7L2, LEF1).
TCF7 group induces expression of MYC, JUN, FOSL1, CCND1/CCND2/CCND3, PPARD and MMP7.
RNF43 inhibits FZD2 group.
PORCN activates WNT2 group (WNT2, WNT2B, WNT3A, WNT3, WNT4, WNT5B, WNT5A, WNT6, WNT7B, WNT7A, WNT8A, WNT8B, WNT9A, WNT9B, WNT10B, WNT10A, WNT11, WNT16, WNT1).
WNT2 group activates FZD2 group and LRP6/LRP5.
LRP6/LRP5 binds FZD2 group.
CER1 inhibits WNT2 group.
NOTUM inhibits WNT2 group.
SERPINF1 inhibits LRP6/LRP5.
SFRP1 group (SFRP1, SFRP2, FRZB, SFRP4, SFRP5) inhibits WNT2 group and FZD2 group.
CXXC4 inhibits DVL1/DVL2/DVL3.
PRKACA/PRKACB binds PSEN1.
PRKACA/PRKACB inhibits GSK3B.
PRKACA/PRKACB phosphorylates CTNNB1.
PSEN1 activates CTNNB1.
CSNK1A1 group (CSNK1A1, 118653594 [CSNK1A], 118654184 [CSNK1A], 118662055 [CSNK1A], 118665504 [CSNK1A]) binds AXIN1/AXIN2/118654322 [AXIN1] and CTNNB1.
AXIN1/AXIN2/118654322 [AXIN1] binds 118650242 [CSNK1E], DVL1/DVL2/DVL3, GSK3B, APC/APC2 and CTNNB1.
APC/APC2 binds CTNNB1 and DVL1/DVL2/DVL3.
LZTS2 inhibits CTNNB1.
MAP3K7 phosphorylates NLK.
NLK inhibits TCF7 group by phosphorylation.
CHD8 inhibits CTNNB1.
RUVBL1 binds TCF7 group and CTNNB1.
SMAD4 activates TCF7 group.
EP300/CREBBP binds TCF7 group.
WIF1 inhibits WNT2 group.
DKK1/DKK2 inhibits LRP6/LRP5.
SOST inhibits LRP6/LRP5.
BAMBI activates LRP6/LRP5 and FZD2 group by binding.
BAMBI activates DVL1/DVL2/DVL3.
APCDD1L/APCDD1 inhibits WNT2 group and LRP6/LRP5.
NKD2/NKD1 activates DVL1/DVL2/DVL3.
NKD2/NKD1 inhibits DVL1/DVL2/DVL3.
DVL1/DVL2/DVL3 acts indirectly on RAC1/RAC2/RAC3.
DVL1/DVL2/DVL3 binds VANGL1/VANGL2 and PRICKLE1 group (PRICKLE1, PRICKLE3, PRICKLE4, PRICKLE2).
PRICKLE1 group binds VANGL1/VANGL2.
RAC1/RAC2/RAC3 activates MAPK9 group (MAPK9, MAPK10, MAPK8, 118652068 [JNK]).
SENP2/118654261 [SENP2] inhibits DVL1/DVL2/DVL3.
TP53 acts indirectly on SIAH1/118654250 [SIAH1]/118661359 [SIAH1].
SIAH1/118654250 [SIAH1]/118661359 [SIAH1] binds CTNNB1.
APC/APC2 binds SKP1 group (SKP1, 118659056 [SKP1], 118667519 [SKP1], 118669808 [SKP1], 118672352 [SKP1]).
SKP1 group binds TBL1X/TBL1XR1/118655210 [TBL1].
TBL1X/TBL1XR1/118655210 [TBL1] binds APC/APC2.
TBL1X/TBL1XR1/118655210 [TBL1] ubiquitinates CTNNB1.
FBXW11/BTRC ubiquitinates CTNNB1.
FBXW11/BTRC binds SKP1 group.
SKP1 group binds CUL1/118677220 [CUL1].
CUL1/118677220 [CUL1] binds RBX1 group (RBX1, 118659026 [RBX1], 118663966 [RBX1], 118663967 [RBX1]).
CTNNBIP1 inhibits CTNNB1.
MCC inhibits CCAR2.
CCAR2 inhibits SIRT1.
SIRT1 inhibits CTNNB1.
SOX17 inhibits TCF7 group.
CTBP1/CTBP2 inhibits TCF7 group.
TLE2 group (TLE2, TLE6, TLE1, TLE7, TLE3, 118667433 [GRO]) inhibits TCF7 group.
CTNND2 inhibits TCF7 group.
RHOA/118664539 [RHOA] acts indirectly on MAPK9 group.
RHOA/118664539 [RHOA] dissociates from DAAM1/DAAM2.
RHOA/118664539 [RHOA] activates ROCK2.
DAAM1/DAAM2 binds DVL1/DVL2/DVL3.
WNT11 activates FZD2 group.
FZD2 group binds GPC4, ROR1/ROR2 and RYK.
INVS binds DVL1/DVL2/DVL3.
WNT5B/WNT5A activates FZD2 group.
FZD2 group acts indirectly on PLCB2 group (PLCB2, PLCB1, PLCB4, PLCB3).
PLCB2 group is linked to CAMK2D group (CAMK2D, CAMK2A, CAMK2B, CAMK2G), PPP3CC group (PPP3CC, PPP3CB, PPP3CA, PPP3R2, PPP3R1) and PRKCA/PRKCB/PRKCG via Calcium cation.
PPP3CC group dephosphorylates NFATC1 group (NFATC1, NFATC2, NFATC3, NFATC4).

[Genes]
PORCN (118653961): protein-serine O-palmitoleoyltransferase porcupine isoform X1 [K00181; EC 2.3.1.250]
WNT2 (118666478): protein Wnt-2 [K00182]
WNT2B (118672911): protein Wnt-2b [K00182]
WNT3A (118658755): protein Wnt-3a isoform X1 [K00312]
WNT3 (118672219): proto-oncogene Wnt-3 isoform X1 [K00312]
WNT4 (118676694): protein Wnt-4 [K00408]
WNT5B (118650248): protein Wnt-5b [K00444]
WNT5A (118667971): protein Wnt-5a [K00444]
WNT6 (118662211): protein Wnt-6 [K00445]
WNT7B (118650243): protein Wnt-7b isoform X1 [K00572]
WNT7A (118677354): protein Wnt-7a [K00572]
WNT8A (118658912): protein Wnt-8a [K00714]
WNT8B (118669850): protein Wnt-8b [K00714]
WNT9A (118658374): protein Wnt-9a [K01064]
WNT9B (118671436): protein Wnt-9b [K01064]
WNT10B (118651671): protein Wnt-10b [K01357]
WNT10A (118661959): protein Wnt-10a isoform X1 [K01357]
WNT11 (118664619): protein Wnt-11 [K01384]
MMP7 (118664466): matrilysin [K01397; EC 3.4.24.23]
WNT16 (118666468): protein Wnt-16 isoform X1 [K01558]
CER1 (118666803): cerberus 1 [K01645]
WIF1 (118651218): WNT inhibitory factor 1 [K01691]
APC (118655759): adenomatous polyposis coli protein isoform X1 [K02085]
APC2 (118658707): adenomatous polyposis coli protein 2 isoform X1 [K02085]
CTNNB1 (118668371): catenin beta-1 isoform X1 [K02105]
AXIN1 (118652848): axin-1 isoform X1 [K02157]
118654322: axin 1 [K02157]
DKK1 (118670014): dickkopf-related protein 1 [K02165]
DKK2 (118673324): dickkopf-related protein 2 [K02165]
SFRP1 (118651102): secreted frizzled-related protein 1 [K02166]
SFRP2 (118659105): secreted frizzled-related protein 2 [K02176]
SFRP4 (118665977): secreted frizzled-related protein 4 [K02185]
SFRP5 (118669886): secreted frizzled-related protein 5 [K02222]
FZD2 (118672294): frizzled-2 [K02235]
FZD3 (118658774): frizzled-3 isoform X1 [K02329]
DVL1 (118655561): segment polarity protein dishevelled homolog DVL-1 isoform X1 [K02353]
DVL2 (118672041): segment polarity protein dishevelled homolog DVL-2 isoform X1 [K02353]
DVL3 (118677642): segment polarity protein dishevelled homolog DVL-3 isoform X1 [K02353]
FZD4 (118664546): frizzled-4 [K02354]
FZD5 (118661425): frizzled-5 [K02375]
FZD8 (118676314): frizzled-8 [K02375]
FZD6 (118670703): frizzled-6 [K02376]
FZD7 (118661773): frizzled-7 [K02432]
FZD1 (118666245): frizzled-1 [K02432]
TCF7 (118657631): transcription factor 7 isoform X1 [K02620]
PRKCA (118671569): protein kinase C alpha type isoform X1 [K02677; EC 2.7.11.13]
FZD10 (118653033): LOW QUALITY PROTEIN: frizzled-10 [K02842]
FZD9 (118656623): frizzled-9 [K02842]
LRP6 (118649950): low-density lipoprotein receptor-related protein 6 isoform X1 [K03068]
LRP5 (118665196): low-density lipoprotein receptor-related protein 5 isoform X1 [K03068]
FRAT1 (118669908): proto-oncogene FRAT1 [K03069]
GSK3B (118675932): glycogen synthase kinase-3 beta isoform X1 [K03083; EC 2.7.11.26]
SKP1 (118657630): S-phase kinase-associated protein 1 [K03094]
118659056: S-phase kinase-associated protein 1-like [K03094]
118667519: S-phase kinase-associated protein 1-like [K03094]
118669808: S-phase kinase-associated protein 1-like isoform X1 [K03094]
118672352: S-phase kinase-associated protein 1-like [K03094]
FRAT2 (118669907): GSK-3-binding protein FRAT2 [K03096]
CSNK2A1 (118663040): casein kinase II subunit alpha isoform X1 [K03097; EC 2.7.11.1]
CSNK2A2 (118674082): casein kinase II subunit alpha' isoform X1 [K03097; EC 2.7.11.1]
118676987: casein kinase II subunit alpha'-like [K03097; EC 2.7.11.1]
CSNK2B (118679647): casein kinase II subunit beta [K03115]
WNT1 (118650977): proto-oncogene Wnt-1 [K03209]
NKD2 (118656629): naked cuticle [K03213]
NKD1 (118674803): naked cuticle [K03213]
CXXC4 (118673479): CXXC-type zinc finger protein 4 [K03344]
118654261: LOW QUALITY PROTEIN: sentrin-specific protease 2-like [K03345; EC 3.4.22.68]
SENP2 (118675209): sentrin-specific protease 2 isoform X1 [K03345; EC 3.4.22.68]
CUL1 (118666292): cullin-1 isoform X1 [K03347]
118677220: cullin-1-like [K03347]
FBXW11 (118658168): F-box/WD repeat-containing protein 11 isoform X1 [K03362]
BTRC (118669829): F-box/WD repeat-containing protein 1A isoform X1 [K03362]
RBX1 (118650853): E3 ubiquitin-protein ligase RBX1 isoform X1 [K03868; EC 2.3.2.32]
118659026: E3 ubiquitin-protein ligase RBX1-like [K03868; EC 2.3.2.32]
118663966: E3 ubiquitin-protein ligase RBX1-like [K03868; EC 2.3.2.32]
118663967: E3 ubiquitin-protein ligase RBX1-like [K03868; EC 2.3.2.32]
LGR5 (118650397): leucine-rich repeat-containing G protein-coupled receptor 5 [K04308]
LGR4 (118664941): leucine-rich repeat-containing G protein-coupled receptor 4 [K04309]
PRKACA (118652717): cAMP-dependent protein kinase catalytic subunit alpha [K04345; EC 2.7.11.11]
PRKACB (118675444): cAMP-dependent protein kinase catalytic subunit beta isoform X1 [K04345; EC 2.7.11.11]
PPP3CC (118658346): serine/threonine-protein phosphatase 2B catalytic subunit gamma isoform isoform X1 [K04348; EC 3.1.3.16]
PPP3CB (118670147): serine/threonine-protein phosphatase 2B catalytic subunit beta isoform isoform X1 [K04348; EC 3.1.3.16]
PPP3CA (118671846): serine/threonine-protein phosphatase 2B catalytic subunit alpha isoform isoform X1 [K04348; EC 3.1.3.16]
MYC (118670599): myc proto-oncogene protein [K04377]
AXIN2 (118671617): axin-2 isoform X1 [K04385]
RAC1 (118657696): ras-related C3 botulinum toxin substrate 1 isoform X1 [K04392]
MAP3K7 (118659996): mitogen-activated protein kinase kinase kinase 7 isoform X1 [K04427; EC 2.7.11.25]
118652068: mitogen-activated protein kinase 9-like [K04440; EC 2.7.11.24]
MAPK9 (118657754): mitogen-activated protein kinase 9 isoform X1 [K04440; EC 2.7.11.24]
MAPK10 (118670993): mitogen-activated protein kinase 10 isoform X1 [K04440; EC 2.7.11.24]
MAPK8 (118679322): mitogen-activated protein kinase 8 isoform X1 [K04440; EC 2.7.11.24]
NFATC1 (118663810): nuclear factor of activated T-cells, cytoplasmic 1 isoform X1 [K04446]
JUN (118676104): transcription factor AP-1 [K04448]
TP53 (118672084): cellular tumor antigen p53 isoform X1 [K04451]
NLK (118671812): serine/threonine-protein kinase NLK isoform X1 [K04468; EC 2.7.11.24]
TCF7L1 (118668800): transcription factor 7-like 1 isoform X1 [K04490]
TCF7L2 (118669739): transcription factor 7-like 2 isoform X1 [K04491]
LEF1 (118673131): lymphoid enhancer-binding factor 1 isoform X1 [K04492]
CTNNBIP1 (118675904): beta-catenin-interacting protein 1 (inhibitor of beta-catenin and Tcf-4) [K04493]
CHD8 (118679530): chromodomain-helicase-DNA-binding protein 8 isoform X1 [K04494; EC 5.6.2.-]
SOX17 (118670840): transcription factor SOX-17 [K04495]
CTBP1 (118665242): C-terminal-binding protein 1 isoform X1 [K04496; EC 1.1.1.428]
CTBP2 (118669630): C-terminal-binding protein 2 isoform X1 [K04496; EC 1.1.1.428]
TLE2 (118658152): transducin-like enhancer protein 2 isoform X1 [K04497]
TLE6 (118658524): transducin-like enhancer protein 6 [K04497]
TLE1 (118667432): transducin-like enhancer protein 1 isoform X1 [K04497]
118667433: transducin-like enhancer protein 4 isoform X1 [K04497]
TLE7 (118674103): transducin-like enhancer protein 7 [K04497]
TLE3 (118675153): transducin-like enhancer protein 3 isoform X1 [K04497]
EP300 (118651024): histone acetyltransferase p300 isoform X1 [K04498; EC 2.3.1.48]
CREBBP (118656434): CREB-binding protein isoform X1 [K04498; EC 2.3.1.48]
RUVBL1 (118662813): ruvB-like 1 [K04499; EC 5.6.2.4]
SMAD4 (118662909): mothers against decapentaplegic homolog 4 [K04501]
FOSL1 (118665278): fos-related antigen 1 isoform X1 [K04502]
CCND1 (118665181): G1/S-specific cyclin-D1 isoform X1 [K04503]
PPARD (118659942): peroxisome proliferator-activated receptor delta isoform X1 [K04504]
PSEN1 (118657710): presenilin-1 isoform X1 [K04505; EC 3.4.23.-]
118654250: E3 ubiquitin-protein ligase SIAH1-like [K04506; EC 2.3.2.27]
118661359: E3 ubiquitin-protein ligase SIAH1-like [K04506; EC 2.3.2.27]
SIAH1 (118674530): E3 ubiquitin-protein ligase SIAH1 isoform X1 [K04506; EC 2.3.2.27]
TBL1X (118653920): F-box-like/WD repeat-containing protein TBL1X isoform X1 [K04508]
118655210: F-box-like/WD repeat-containing protein TBL1X [K04508]
TBL1XR1 (118676205): F-box-like/WD repeat-containing protein TBL1XR1 isoform X1 [K04508]
VANGL1 (118672774): vang-like [K04510]
VANGL2 (118673484): vang-like [K04510]
PRICKLE1 (118649974): prickle [K04511]
PRICKLE3 (118654731): prickle [K04511]
PRICKLE4 (118660768): prickle [K04511]
PRICKLE2 (118667919): prickle [K04511]
DAAM1 (118656090): disheveled-associated activator of morphogenesis 1 isoform X1 [K04512]
DAAM2 (118659844): disheveled-associated activator of morphogenesis 2 isoform X1 [K04512]
118664539: transforming protein RhoA-like isoform X1 [K04513]
RHOA (118668483): transforming protein RhoA [K04513]
CAMK2D (118652970): calcium/calmodulin-dependent protein kinase type II subunit delta isoform X1 [K04515; EC 2.7.11.17]
CAMK2A (118658714): calcium/calmodulin-dependent protein kinase type II subunit alpha isoform X1 [K04515; EC 2.7.11.17]
CAMK2B (118665863): calcium/calmodulin-dependent protein kinase type II subunit beta isoform X1 [K04515; EC 2.7.11.17]
CAMK2G (118670159): calcium/calmodulin-dependent protein kinase type II subunit gamma isoform X1 [K04515; EC 2.7.11.17]
CELSR1 (118652091): cadherin EGF LAG seven-pass G-type receptor 1 isoform X1 [K04600]
CELSR2 (118672994): cadherin EGF LAG seven-pass G-type receptor 2 isoform X1 [K04601]
118668508: cadherin EGF LAG seven-pass G-type receptor 3 isoform X1 [K04602]
ROR1 (118676909): inactive tyrosine-protein kinase transmembrane receptor ROR1 [K05122; EC 2.7.10.1]
ROR2 (118652526): tyrosine-protein kinase transmembrane receptor ROR2 [K05123; EC 2.7.10.1]
RYK (118668159): tyrosine-protein kinase RYK isoform X1 [K05128; EC 2.7.10.1]
PLCB2 (118649794): 1-phosphatidylinositol 4,5-bisphosphate phosphodiesterase beta-2 isoform X1 [K05858; EC 3.1.4.11]
PLCB1 (118663015): 1-phosphatidylinositol 4,5-bisphosphate phosphodiesterase beta-1 isoform X1 [K05858; EC 3.1.4.11]
PLCB4 (118663147): 1-phosphatidylinositol 4,5-bisphosphate phosphodiesterase beta-4 isoform X1 [K05858; EC 3.1.4.11]
PLCB3 (118665361): 1-phosphatidylinositol 4,5-bisphosphate phosphodiesterase beta-3 [K05858; EC 3.1.4.11]
PPP3R2 (118667234): calcineurin subunit B type 2 [K06268]
PPP3R1 (118668920): calcineurin subunit B type 1 isoform X1 [K06268]
RAC2 (118651367): ras-related C3 botulinum toxin substrate 2 [K07860]
RAC3 (118671203): ras-related C3 botulinum toxin substrate 3 isoform X1 [K07861]
GPC4 (118653817): glypican 4 [K08110]
LGR6 (118678968): leucine-rich repeat-containing G protein-coupled receptor 6 [K08399]
118653594: casein kinase I-like [K08957; EC 2.7.11.1]
118654184: casein kinase I-like [K08957; EC 2.7.11.1]
CSNK1A1 (118657973): casein kinase I isoform X1 [K08957; EC 2.7.11.1]
118662055: casein kinase I-like [K08957; EC 2.7.11.1]
118665504: casein kinase I-like [K08957; EC 2.7.11.1]
118650242: casein kinase I isoform X1 [K08960; EC 2.7.11.1]
CCND2 (118650032): G1/S-specific cyclin-D2 [K10151]
CCND3 (118660354): G1/S-specific cyclin-D3 isoform X1 [K10152]
BAMBI (118677133): BMP and activin membrane-bound inhibitor [K10162]
SIRT1 (118670064): NAD-dependent protein deacetylase sirtuin-1 isoform X1 [K11411; EC 2.3.1.286]
RNF43 (118672217): E3 ubiquitin-protein ligase RNF43 isoform X1 [K15694; EC 2.3.2.27]
ZNRF3 (118678343): E3 ubiquitin-protein ligase ZNRF3 isoform X1 [K16273; EC 2.3.2.27]
SOST (118671916): sclerostin [K16834]
NFATC2 (118663102): nuclear factor of activated T-cells, cytoplasmic 2 isoform X1 [K17332]
NFATC3 (118674263): nuclear factor of activated T-cells, cytoplasmic 3 isoform X1 [K17333]
NFATC4 (118678581): nuclear factor of activated T-cells, cytoplasmic 4 [K17334]
ROCK2 (118669273): rho-associated protein kinase 2 isoform X1 [K17388; EC 2.7.11.39]
RSPO1 (118677665): R-spondin 1 [K19471]
SERPINF1 (118672308): pigment epithelium-derived factor [K19614]
INVS (118667252): inversin [K19626]
PRKCB (118655815): protein kinase C beta type isoform X1 [K19662; EC 2.7.11.13]
PRKCG (118660957): protein kinase C gamma type [K19663; EC 2.7.11.13]
NOTUM (118672413): palmitoleoyl-protein carboxylesterase NOTUM [K19882; EC 3.1.1.98]
ANKRD6 (118660384): ankyrin repeat domain-containing protein 6 isoform X1 [K21435]
CCN4 (118670581): CCN family member 4 [K22471]
RSPO2 (118670990): R-spondin 2 [K23097]
RSPO3 (118660686): R-spondin 3 [K23098]
RSPO4 (118657517): R-spondin 4 [K23099]
CBY1 (118651612): protein chibby 1 [K23402]
CTNND2 (118656905): catenin delta-2 [K23491]
SMAD3 (118654312): mothers against decapentaplegic homolog 3 isoform X1 [K23605]
FRZB (118662113): secreted frizzled-related protein 3 [K25481]
CCDC88C (118659341): protein Daple [K25811]
APCDD1L (118662510): protein APCDD1 [K25812]
APCDD1 (118662825): protein APCDD1 [K25812]
CCAR2 (118658287): cell cycle and apoptosis regulator protein 2 isoform X1 [K25816]
LZTS2 (118669836): leucine zipper putative tumor suppressor 2 [K26471]
MCC (118655760): colorectal mutant cancer protein [K26734]
